Biotin biosynthesis in Bacteroides ovatus

Class: Cofactor biosynthesis. Proteins placed by automatic annotation (unreviewed entries).

Sub-pathway: biotin from 7,8-diaminononanoate
Step 1 of 2: dethiobiotin synthase (EC 6.3.3.3). Genes: bioD (DWV35_11580, A0A139KW67)
  (7R,8S)-7,8-diammoniononanoate + CO2 + ATP = (4R,5S)-dethiobiotin + ADP + phosphate + 3 H(+) [RHEA:15805]
  (7R,8S)-8-amino-7-(carboxyamino)nonanoate + ATP = (4R,5S)-dethiobiotin + ADP + phosphate + H(+) [RHEA:63684]
Step 2 of 2: biotin synthase (EC 2.8.1.6); adenosylmethionine--8-amino-7-oxononanoate transaminase (EC 2.6.1.62). Genes: bioB (F3D66_12230, A0A395W4S2)
  (4R,5S)-dethiobiotin + (sulfur carrier)-SH + 2 reduced [2Fe-2S]-[ferredoxin] + 2 S-adenosyl-L-methionine = (sulfur carrier)-H + biotin + 2 5'-deoxyadenosine + 2 L-methionine + 2 oxidized [2Fe-2S]-[ferredoxin] [RHEA:22060]
  (8S)-8-amino-7-oxononanoate + S-adenosyl-L-methionine = S-adenosyl-4-methylsulfanyl-2-oxobutanoate + (7R,8S)-7,8-diammoniononanoate [RHEA:16861]

Not placed at a step:
Member: malonyl-[acyl-carrier protein] O-methyltransferase (EC 2.1.1.197). Genes: bioC (F3D66_12245, A0A413EQJ0)
  malonyl-[ACP] + S-adenosyl-L-methionine = malonyl-[ACP] methyl ester + S-adenosyl-L-homocysteine [RHEA:17105]
